Pathway: One carbon pool by folate - Martelella mediterranea
KEGG pathway mmed00670
Organism: Martelella mediterranea (Prokaryotes > Bacteria > Alphaproteobacteria > Martelella)
Projected from a reference pathway through KEGG orthologs, so not all of it need apply to this organism.
Class: Metabolism > Metabolism of cofactors and vitamins

Betaine biosynthesis, choline => betaine (module M00555, complete in this genome):
Step 1: Choline => Betaine aldehyde. Choline + Acceptor <=> Betaine aldehyde + Reduced acceptor (R01025, EC 1.1.99.1). Catalysed by choline dehydrogenase: betA_2 (Mame_00833).
Step 2: Betaine aldehyde => Betaine. Betaine aldehyde + NAD+ + H2O <=> Betaine + NADH + 2 H+ (R02565, EC 1.2.1.8). Catalysed by betaine-aldehyde dehydrogenase: betB_1 (Mame_00834), phdK (Mame_05099). Alternatively: Betaine aldehyde + NADP+ + H2O <=> Betaine + NADPH + 2 H+ (R02566, EC 1.2.1.8). Catalysed by betaine-aldehyde dehydrogenase: betB_1, phdK.

C1-unit interconversion, prokaryotes (module M00140, partly present):
Step 1: Tetrahydrofolate <=> 5,10-Methylenetetrahydrofolate. 5,10-Methylenetetrahydrofolate + Glycine + H2O <=> Tetrahydrofolate + L-Serine (R00945, EC 2.1.2.1). Catalysed by glycine hydroxymethyltransferase: glyA1 (Mame_03609).
Step 2: 5,10-Methylenetetrahydrofolate <=> 5,10-Methenyltetrahydrofolate. 5,10-Methylenetetrahydrofolate + NADP+ <=> 5,10-Methenyltetrahydrofolate + NADPH (R01220, EC 1.5.1.5). Catalysed by methylenetetrahydrofolate dehydrogenase (NADP+) / methenyltetrahydrofolate cyclohydrolase: folD (Mame_00094).
Step 3: 5,10-Methenyltetrahydrofolate <=> 10-Formyltetrahydrofolate. 5,10-Methenyltetrahydrofolate + H2O <=> 10-Formyltetrahydrofolate + H+ (R01655, EC 3.5.4.9). Catalysed by methylenetetrahydrofolate dehydrogenase (NADP+) / methenyltetrahydrofolate cyclohydrolase: folD.
Step 4: 10-Formyltetrahydrofolate <=> Tetrahydrofolate. Reaction R00943. No gene is listed for this step.

Methionine degradation (module M00035, partly present):
Step 1: L-Methionine => S-Adenosyl-L-methionine. Orthophosphate + Diphosphate + S-Adenosyl-L-methionine <=> ATP + L-Methionine + H2O (R00177, EC 2.5.1.6). Catalysed by S-adenosylmethionine synthetase: metK (Mame_03899).
Step 2: S-Adenosyl-L-methionine => S-Adenosyl-L-homocysteine. S-Adenosyl-L-methionine + DNA cytosine <=> S-Adenosyl-L-homocysteine + 5-Methylcytosine in DNA (R04858, EC 2.1.1.37). Catalysed by DNA (cytosine-5)-methyltransferase 1: ydiO (Mame_02621).
Step 3: S-Adenosyl-L-homocysteine => L-Homocysteine. S-Adenosyl-L-homocysteine + H2O <=> Adenosine + L-Homocysteine (R00192, EC 3.13.2.1). Catalysed by adenosylhomocysteinase: ahcY_1 (Mame_00716), ahcY_2 (Mame_01740).
Step 4: L-Serine + L-Homocysteine => L-Cystathionine. Reaction R01290. No gene is listed for this step.

Further reactions:
  N,N-Dimethylglycine => Sarcosine. N,N-Dimethylglycine + Tetrahydrofolate + Electron-transferring flavoprotein <=> Sarcosine + 5,10-Methylenetetrahydrofolate + Reduced electron-transferring flavoprotein (R01565, EC 1.5.8.4). Catalysed by dimethylglycine dehydrogenase: gcvT_3 (Mame_04001).
  5-Methyltetrahydrofolate <=> Tetrahydrofolate. 5-Methyltetrahydrofolate + L-Homocysteine <=> Tetrahydrofolate + L-Methionine (R00946, EC 2.1.1.13). Catalysed by 5-methyltetrahydrofolate--homocysteine methyltransferase: metH (Mame_03317).
  Tetrahydrofolate <=> 5,10-Methylenetetrahydrofolate. [Protein]-S8-aminomethyldihydrolipoyllysine + Tetrahydrofolate <=> Dihydrolipoylprotein + 5,10-Methylenetetrahydrofolate + Ammonia (R04125, EC 2.1.2.10). Catalysed by glycine cleavage system T protein (aminomethyltransferase): gcvT_1 (Mame_02947).
  5,10-Methylenetetrahydrofolate <=> Dihydrofolate. dUMP + 5,10-Methylenetetrahydrofolate <=> Dihydrofolate + dTMP (R02101, EC 2.1.1.45). Catalysed by thymidylate synthase: thyA (Mame_02818).
  Dihydrofolate <=> Tetrahydrofolate. Tetrahydrofolate + NAD+ <=> Dihydrofolate + NADH + H+ (R00936, EC 1.5.1.3). Catalysed by dihydrofolate reductase: dhfrIII (Mame_02718).
  Dihydrofolate <=> Tetrahydrofolate. Tetrahydrofolate + NADP+ <=> Dihydrofolate + NADPH + H+ (R00939, EC 1.5.1.3). Catalysed by dihydrofolate reductase: dhfrIII.
  5,10-Methylenetetrahydrofolate => 5-Methyltetrahydrofolate. 5-Methyltetrahydrofolate + NAD+ <=> 5,10-Methylenetetrahydrofolate + NADH + H+ (R07168, EC 1.5.1.54). Catalysed by methylenetetrahydrofolate reductase (NADH): metF (Mame_03276).
  5,10-Methenyltetrahydrofolate => Folinic acid. Folinic acid <=> 5,10-Methenyltetrahydrofolate + H2O (R02300, EC 2.1.2.10). Catalysed by glycine cleavage system T protein (aminomethyltransferase): gcvT_1.
  Folinic acid => 5,10-Methenyltetrahydrofolate. ATP + Folinic acid + H+ <=> ADP + Orthophosphate + 5,10-Methenyltetrahydrofolate (R02301, EC 6.3.3.2). Catalysed by 5-formyltetrahydrofolate cyclo-ligase: Mame_03751.
  5,10-Methenyltetrahydrofolate => Tetrahydrofolate. 5'-Phosphoribosylglycinamide + 5,10-Methenyltetrahydrofolate + H2O <=> 5'-Phosphoribosyl-N-formylglycinamide + Tetrahydrofolate (R04326, EC 2.1.2.2). Catalysed by phosphoribosylglycinamide formyltransferase 1: purN (Mame_03660).
  10-Formyltetrahydrofolate => Tetrahydrofolate. 10-Formyltetrahydrofolate + H2O <=> Formate + Tetrahydrofolate (R00944, EC 3.5.1.10). Catalysed by formyltetrahydrofolate deformylase: purU (Mame_00069).
  10-Formyltetrahydrofolate <=> Tetrahydrofolate. 10-Formyltetrahydrofolate + 5'-Phosphoribosylglycinamide <=> Tetrahydrofolate + 5'-Phosphoribosyl-N-formylglycinamide (R04325, EC 2.1.2.2). Catalysed by phosphoribosylglycinamide formyltransferase 1: purN.
  10-Formyltetrahydrofolate <=> Tetrahydrofolate. 10-Formyltetrahydrofolate + 1-(5'-Phosphoribosyl)-5-amino-4-imidazolecarboxamide <=> Tetrahydrofolate + 1-(5'-Phosphoribosyl)-5-formamido-4-imidazolecarboxamide (R04560, EC 2.1.2.3). Catalysed by phosphoribosylaminoimidazolecarboxamide formyltransferase / IMP cyclohydrolase: purH (Mame_02288).
  Folate => Tetrahydrofolate. Tetrahydrofolate + 2 NAD+ <=> Folate + 2 NADH + 2 H+ (R00937, EC 1.5.1.3). Catalysed by dihydrofolate reductase: dhfrIII.
  Folate => Tetrahydrofolate. Tetrahydrofolate + 2 NADP+ <=> Folate + 2 NADPH + 2 H+ (R00940, EC 1.5.1.3). Catalysed by dihydrofolate reductase: dhfrIII.
  Folate <=> Dihydrofolate. Dihydrofolate + NAD+ <=> Folate + NADH + H+ (R02235, EC 1.5.1.3). Catalysed by dihydrofolate reductase: dhfrIII.
  Folate <=> Dihydrofolate. Dihydrofolate + NADP+ <=> Folate + NADPH + H+ (R02236, EC 1.5.1.3). Catalysed by dihydrofolate reductase: dhfrIII.

Other genes on the map:
  gcvP (Mame_02945): Glycine dehydrogenase [K00281; EC 1.4.4.2]
  lpd3 (Mame_02098): Dihydrolipoyl dehydrogenase 3 [K00382; EC 1.8.1.4]
  lpd_1 (Mame_02763): Dihydrolipoyl dehydrogenase [K00382; EC 1.8.1.4]
  lpdA (Mame_04651): Dihydrolipoyl dehydrogenase [K00382; EC 1.8.1.4]
  gcvH (Mame_02946): Glycine cleavage system H protein [K02437]

Modules complete in this genome:
  Tetrahydrofolate biosynthesis, GTP => THF (M00126)
  Betaine biosynthesis, choline => betaine (M00555)
  Glycine cleavage system (M00621)
